IMP biosynthesis via de novo pathway in Elstera cyanobacteriorum

Class: Purine metabolism. Proteins placed by automatic annotation (unreviewed entries).

Sub-pathway: IMP from 5-formamido-1-(5-phospho-D-ribosyl)imidazole-4-carboxamide
Step 1 of 1: IMP cyclohydrolase (EC 3.5.4.10); phosphoribosylaminoimidazolecarboxamide formyltransferase (EC 2.1.2.3). Genes: purH (CHR90_15660, A0A255XKH3)
  IMP + H2O = 5-formamido-1-(5-phospho-D-ribosyl)imidazole-4-carboxamide [RHEA:18445]
  (6R)-10-formyltetrahydrofolate + 5-amino-1-(5-phospho-beta-D-ribosyl)imidazole-4-carboxamide = 5-formamido-1-(5-phospho-D-ribosyl)imidazole-4-carboxamide + (6S)-5,6,7,8-tetrahydrofolate [RHEA:22192]

Sub-pathway: N(1)-(5-phospho-D-ribosyl)glycinamide from 5-phospho-alpha-D-ribose 1-diphosphate
Step 1 of 2: amidophosphoribosyltransferase (EC 2.4.2.14). Genes: purF (CHR90_11635, A0A255XPQ6)
  5-phospho-beta-D-ribosylamine + L-glutamate + diphosphate = 5-phospho-alpha-D-ribose 1-diphosphate + L-glutamine + H2O [RHEA:14905]
Step 2 of 2: phosphoribosylamine--glycine ligase (EC 6.3.4.13). Genes: purD (CHR90_06710, A0A255XS38)
  5-phospho-beta-D-ribosylamine + glycine + ATP = N(1)-(5-phospho-beta-D-ribosyl)glycinamide + ADP + phosphate + H(+) [RHEA:17453]

Sub-pathway: N(2)-formyl-N(1)-(5-phospho-D-ribosyl)glycinamide from N(1)-(5-phospho-D-ribosyl)glycinamide (10-formyl THF route)
Step 1 of 1: phosphoribosylglycinamide formyltransferase 1 (EC 2.1.2.2). Genes: purN (CHR90_09245, A0A255XNA5)
  N(1)-(5-phospho-beta-D-ribosyl)glycinamide + (6R)-10-formyltetrahydrofolate = N(2)-formyl-N(1)-(5-phospho-beta-D-ribosyl)glycinamide + (6S)-5,6,7,8-tetrahydrofolate + H(+) [RHEA:15053]

Sub-pathway: 5-amino-1-(5-phospho-D-ribosyl)imidazole from N(2)-formyl-N(1)-(5-phospho-D-ribosyl)glycinamide
Step 1 of 2: phosphoribosylformylglycinamidine synthase (EC 6.3.5.3). Genes: purS (CHR90_18605, A0A255XJ18), purL (CHR90_18595, A0A255XJB4)
  N(2)-formyl-N(1)-(5-phospho-beta-D-ribosyl)glycinamide + L-glutamine + ATP + H2O = 2-formamido-N(1)-(5-O-phospho-beta-D-ribosyl)acetamidine + L-glutamate + ADP + phosphate + H(+) [RHEA:17129]
Step 1 of 2: phosphoribosylformylglycinamidine synthase (EC 6.3.5.3); glutaminase (EC 3.5.1.2). Genes: purQ (CHR90_18600, A0A255XJB8)
  N(2)-formyl-N(1)-(5-phospho-beta-D-ribosyl)glycinamide + L-glutamine + ATP + H2O = 2-formamido-N(1)-(5-O-phospho-beta-D-ribosyl)acetamidine + L-glutamate + ADP + phosphate + H(+) [RHEA:17129]
  L-glutamine + H2O = L-glutamate + NH4(+) [RHEA:15889]
Step 2 of 2: phosphoribosylformylglycinamidine cyclo-ligase (EC 6.3.3.1). Genes: purM (CHR90_09250, A0A255XQ22)
  2-formamido-N(1)-(5-O-phospho-beta-D-ribosyl)acetamidine + ATP = 5-amino-1-(5-phospho-beta-D-ribosyl)imidazole + ADP + phosphate + H(+) [RHEA:23032]

Sub-pathway: 5-amino-1-(5-phospho-D-ribosyl)imidazole-4-carboxylate from 5-amino-1-(5-phospho-D-ribosyl)imidazole (N5-CAIR route)
Step 1 of 2: 5-(carboxyamino)imidazole ribonucleotide synthase (EC 6.3.4.18). Genes: purK (CHR90_03890, A0A255XX27)
  5-amino-1-(5-phospho-beta-D-ribosyl)imidazole + hydrogencarbonate + ATP = 5-carboxyamino-1-(5-phospho-D-ribosyl)imidazole + ADP + phosphate + 2 H(+) [RHEA:19317]
Step 2 of 2: 5-(carboxyamino)imidazole ribonucleotide mutase (EC 5.4.99.18). Genes: purE (CHR90_03895, A0A255XV72)
  5-carboxyamino-1-(5-phospho-D-ribosyl)imidazole + H(+) = 5-amino-1-(5-phospho-D-ribosyl)imidazole-4-carboxylate [RHEA:13193]

Sub-pathway: 5-amino-1-(5-phospho-D-ribosyl)imidazole-4-carboxamide from 5-amino-1-(5-phospho-D-ribosyl)imidazole-4-carboxylate
Step 1 of 2: phosphoribosylaminoimidazolesuccinocarboxamide synthase (EC 6.3.2.6). Genes: purC (CHR90_18610, A0A255XKS6)
  5-amino-1-(5-phospho-D-ribosyl)imidazole-4-carboxylate + L-aspartate + ATP = (2S)-2-[5-amino-1-(5-phospho-beta-D-ribosyl)imidazole-4-carboxamido]succinate + ADP + phosphate + 2 H(+) [RHEA:22628]
Step 2 of 2: adenylosuccinate lyase (EC 4.3.2.2). Genes: CHR90_18435 (A0A255XJ86)
  N(6)-(1,2-dicarboxyethyl)-AMP = fumarate + AMP [RHEA:16853]
  (2S)-2-[5-amino-1-(5-phospho-beta-D-ribosyl)imidazole-4-carboxamido]succinate = 5-amino-1-(5-phospho-beta-D-ribosyl)imidazole-4-carboxamide + fumarate [RHEA:23920]

Sub-pathway: formate from 10-formyl-5,6,7,8-tetrahydrofolate
Step 1 of 1: formyltetrahydrofolate deformylase (EC 3.5.1.10). Genes: purU (CHR90_13870, A0A255XP85)
  (6R)-10-formyltetrahydrofolate + H2O = (6S)-5,6,7,8-tetrahydrofolate + formate + H(+) [RHEA:19833]
